Bile acid metabolism in Aliivibrio salmonicida LFI1238
Subsystem of AGORA2 Aliivibrio salmonicida LFI1238, a genome-scale metabolic model of Aliivibrio salmonicida LFI1238, version 2.01. It holds 3 reactions.

- glycochenodeoxycholate + H2O → chenodeoxycholate + Glycine + H+ in the periplasm. Glycochenodeoxycholate hydrolysis by bile salt hydrolase (EC 3.5.1.24), periplasmatic, no gene assigned.
- H2O + taurochenodeoxycholate → chenodeoxycholate + H+ + Taurine in the periplasm. Taurochenodeoxycholate hydrolysis by bile salt hydrolase (EC 3.5.1.24, EC 3.5.1.74), periplasmatic, no gene assigned.
- H2O + taurocholate → Cholate + H+ + Taurine in the periplasm. Taurocholate hydrolysis by bile salt hydrolase (EC 3.5.1.24), periplasmatic, no gene assigned.